A KEGG organism pathway
Organism: Paenibacillus konkukensis (Prokaryotes > Bacteria > Bacilli > Paenibacillus)
The steps and any description are KEGG's general ones. This genome's genes are matched to them by orthology.

Genes:
- nth (SK3146_01028): Endonuclease III [K10773; EC 3.2.2.-, 4.2.99.18]
- ung (SK3146_01980): Uracil-DNA glycosylase [K03648; EC 3.2.2.27]
- yfhQ (SK3146_03300): putative A/G-specific adenine glycosylase YfhQ [K03575; EC 3.2.2.31]
- mutM_1 (SK3146_00795): Formamidopyrimidine-DNA glycosylase [K10563; EC 3.2.2.23, 4.2.99.18]
- mutM_2 (SK3146_02193): Formamidopyrimidine-DNA glycosylase [K10563; EC 3.2.2.23, 4.2.99.18]
- alkA (SK3146_00512): DNA-3-methyladenine glycosylase [K01247; EC 3.2.2.21]
- tag (SK3146_05897): DNA-3-methyladenine glycosylase 1 [K01246; EC 3.2.2.20]
- SK3146_00394: Uracil DNA glycosylase superfamily protein [K21929; EC 3.2.2.27]
- exoA (SK3146_05409): Exodeoxyribonuclease [K01142; EC 3.1.11.2]
- nfo_1 (SK3146_00794): putative endonuclease 4 [K01151; EC 3.1.21.2]
- nfo_2 (SK3146_03137): putative endonuclease 4 [K01151; EC 3.1.21.2]
- polA (SK3146_02194): DNA polymerase I [K02335; EC 2.7.7.7]
- recJ (SK3146_06080): Single-stranded-DNA-specific exonuclease RecJ [K07462; EC 3.1.-.-]
- ligA (SK3146_03558): DNA ligase [K01972; EC 6.5.1.2]

Name of this pathway: Base excision repair - Paenibacillus konkukensis
KEGG pathway pkp03410
Class: Genetic Information Processing > Replication and repair

Base excision repair (BER) is the predominant DNA damage repair pathway for the processing of small base lesions, derived from oxidation and alkylation damages. BER is normally defined as DNA repair initiated by lesion-specific DNA glycosylases and completed by either of the two sub-pathways: short-patch BER where only one nucleotide is replaced and long-patch BER where 2-13 nucleotides are replaced. Each sub-pathway of BER relies on the formation of protein complexes that assemble at the site of the DNA lesion and facilitate repair in a coordinated fashion. This process of complex formation appears to provide an increase in specificity and efficiency to the BER pathway, thereby facilitating the maintenance of genome integrity by preventing the accumulation of highly toxic repair intermediates.
